TCA cycle in Gimesia maris DSM 8797
Subsystem of EMBL GEMs Gimesia maris DSM 8797, a genome-scale metabolic model of Gimesia maris DSM 8797. It holds 4 reactions and 4 genes.
The model file names no subsystems; reactions are grouped by the subsystem or pathway that their identifiers have in BiGG, VMH, KEGG or MetaCyc, so a group may be only a fragment of its pathway.

reaction | equation | compartment | EC | gene rule | PMID
OOR3r: 2-oxoglutarate synthase (rev) | 2-Oxoglutarate + CoA + H+ + Oxidized ferredoxin -> CO2 + Succinyl-CoA + Reduced ferredoxin | cytosol | 1.2.7.3 | - | -
PC: Pyruvate carboxylase | ATP + Bicarbonate + Pyruvate -> ADP + H+ + Oxaloacetate + Phosphate | cytosol | 6.4.1.1 | GmarT_RS22780 [WP_002646963_1] | -
PDHcr: Pyruvate dehydrogenase (dihydrolipoamide dehydrogenase) reversible | NAD+ + Dihydrolipoamide -> H+ + NADH + Lipoamide | cytosol | 1.8.1.4 | lpdA [WP_002643786_1] or GmarT_RS11235 [WP_002647952_1] | -
AKGDa: Oxoglutarate dehydrogenase (lipoamide) | 2-Oxoglutarate + H+ + Lipoamide <-> CO2 + S Succinyldihydrolipoamide | cytosol | 1.2.4.2 | GmarT_RS19065 [WP_002649562_1] | -